A KEGG organism pathway
Organism: Riemerella anatipestifer ATCC 11845 = DSM 15868 (Prokaryotes > Bacteria > Bacteroidota > Riemerella)
The steps and any description are KEGG's general ones. This genome's genes are matched to them by orthology.

[Reactions]
* Succinate semialdehyde => Succinate. Succinate semialdehyde + NAD+ + H2O <=> Succinate + NADH + H+ (R00713, EC 1.2.1.16). Catalysed by succinate-semialdehyde dehydrogenase / glutarate-semialdehyde dehydrogenase: Riean_0977.
* Succinate semialdehyde => Succinate. Succinate semialdehyde + NADP+ + H2O <=> Succinate + NADPH + H+ (R00714, EC 1.2.1.16, 1.2.1.79). Catalysed by succinate-semialdehyde dehydrogenase / glutarate-semialdehyde dehydrogenase: Riean_0977.
* L-Glutamate <=> Ammonia + 2-Oxoglutarate. L-Glutamate + NADP+ + H2O <=> 2-Oxoglutarate + Ammonia + NADPH + H+ (R00248, EC 1.4.1.4). Catalysed by glutamate dehydrogenase (NADP+): Riean_0826.
* L-Glutamate => L-Glutamine. ATP + L-Glutamate + Ammonia <=> ADP + Orthophosphate + L-Glutamine (R00253, EC 6.3.1.2). Catalysed by glutamine synthetase: Riean_1275.
* L-Glutamine => Ammonia + L-Glutamate. L-Glutamine + H2O <=> L-Glutamate + Ammonia (R00256, EC 6.3.5.5). Catalysed by carbamoyl-phosphate synthase large subunit: Riean_0443; carbamoyl-phosphate synthase small subunit: Riean_0446.
* L-Glutamine => Carbamoyl phosphate. 2 ATP + L-Glutamine + HCO3- + H2O <=> 2 ADP + Orthophosphate + L-Glutamate + Carbamoyl phosphate (R00575, EC 6.3.5.5). Catalysed by carbamoyl-phosphate synthase large subunit: Riean_0443; carbamoyl-phosphate synthase small subunit: Riean_0446.
* 2-Oxoglutaramate => 2-Oxoglutarate. 2-Oxoglutaramate + H2O <=> 2-Oxoglutarate + Ammonia (R00269, EC 3.5.1.3). Catalysed by omega-amidase: Riean_1250.
* L-Glutamine => D-Glucosamine 6-phosphate. L-Glutamine + D-Fructose 6-phosphate <=> L-Glutamate + D-Glucosamine 6-phosphate (R00768, EC 2.6.1.16). Catalysed by glutamine---fructose-6-phosphate transaminase (isomerizing): Riean_1643.
* L-Glutamine => 5-Phosphoribosylamine. 5-Phosphoribosylamine + Diphosphate + L-Glutamate <=> L-Glutamine + 5-Phospho-alpha-D-ribose 1-diphosphate + H2O (R01072, EC 2.4.2.14). Catalysed by amidophosphoribosyltransferase: Riean_0250.
* (S)-1-Pyrroline-5-carboxylate <=> L-Glutamate. (S)-1-Pyrroline-5-carboxylate + NAD+ + 2 H2O <=> L-Glutamate + NADH + H+ (R00707, EC 1.2.1.88). Catalysed by 1-pyrroline-5-carboxylate dehydrogenase: Riean_0695.
* (S)-1-Pyrroline-5-carboxylate <=> L-Glutamate. (S)-1-Pyrroline-5-carboxylate + NADP+ + 2 H2O <=> L-Glutamate + NADPH + H+ (R00708, EC 1.2.1.88). Catalysed by 1-pyrroline-5-carboxylate dehydrogenase: Riean_0695.
* Pyruvate => L-Alanine. L-Alanine + NAD+ + H2O <=> Pyruvate + Ammonia + NADH + H+ (R00396, EC 1.4.1.1). Catalysed by alanine dehydrogenase: Riean_1880.
* 2-Oxosuccinamate => Oxaloacetate. 2-Oxosuccinamate + H2O <=> Oxaloacetate + Ammonia (R00348, EC 3.5.1.3). Catalysed by omega-amidase: Riean_1250.
* L-Aspartate <=> Oxaloacetate. L-Aspartate + 2-Oxoglutarate <=> Oxaloacetate + L-Glutamate (R00355, EC 2.6.1.1). Catalysed by aspartate aminotransferase: Riean_0108, Riean_0681, Riean_1125.
* L-Asparagine => L-Aspartate. L-Asparagine + H2O <=> L-Aspartate + Ammonia (R00485, EC 3.5.1.1). Catalysed by L-asparaginase: Riean_0448.
* L-Aspartate <=> L-Asparagine. ATP + L-Aspartate + L-Glutamine + H2O <=> AMP + Diphosphate + L-Asparagine + L-Glutamate (R00578, EC 6.3.5.4). Catalysed by asparagine synthase (glutamine-hydrolysing): Riean_0193, Riean_0749.
* L-Aspartate => N6-(1,2-Dicarboxyethyl)-AMP. GTP + IMP + L-Aspartate <=> GDP + Orthophosphate + N6-(1,2-Dicarboxyethyl)-AMP (R01135, EC 6.3.4.4). Catalysed by adenylosuccinate synthase: Riean_0255.
* N6-(1,2-Dicarboxyethyl)-AMP => Fumarate. N6-(1,2-Dicarboxyethyl)-AMP <=> Fumarate + AMP (R01083, EC 4.3.2.2). Catalysed by adenylosuccinate lyase: Riean_0391.
* L-Aspartate => N-Carbamoyl-L-aspartate. Carbamoyl phosphate + L-Aspartate <=> Orthophosphate + N-Carbamoyl-L-aspartate (R01397, EC 2.1.3.2). Catalysed by aspartate carbamoyltransferase catalytic subunit: Riean_0447.

The pathway described above: Alanine, aspartate and glutamate metabolism - Riemerella anatipestifer ATCC 11845 = DSM 15868
KEGG pathway ran00250
Class: Metabolism > Amino acid metabolism
